# Folate biosynthesis - Klebsiella sp. CTHL.F3a
KEGG pathway klc00790
Organism: Klebsiella sp. CTHL.F3a (Prokaryotes > Bacteria > Enterobacteria > Klebsiella)
Derived from the reference map by orthology, which does not show that the pathway is active here.
Class: Metabolism > Metabolism of cofactors and vitamins

[Tetrahydrofolate biosynthesis, GTP => THF (module M00126, complete in this genome)]
1) GTP => Formamidopyrimidine nucleoside triphosphate. GTP + H2O <=> Formamidopyrimidine nucleoside triphosphate (R00428, EC 3.5.4.16). Catalysed by GTP cyclohydrolase IA: folE (K7H21_08685).
2) Formamidopyrimidine nucleoside triphosphate => 2,5-Diaminopyrimidine nucleoside triphosphate. Formamidopyrimidine nucleoside triphosphate + H2O <=> 2,5-Diaminopyrimidine nucleoside triphosphate + Formate (R05046, EC 3.5.4.16). Catalysed by GTP cyclohydrolase IA: folE.
3) 2,5-Diaminopyrimidine nucleoside triphosphate <=> 2,5-Diamino-6-(5'-triphosphoryl-3',4'-trihydroxy-2'-oxopentyl)-amino-4-oxopyrimidine (R05048, EC 3.5.4.16). Catalysed by GTP cyclohydrolase IA: folE.
4) 2,5-Diamino-6-(5'-triphosphoryl-3',4'-trihydroxy-2'-oxopentyl)-amino-4-oxopyrimidine => 7,8-Dihydroneopterin 3'-triphosphate. 7,8-Dihydroneopterin 3'-triphosphate + H2O <=> 2,5-Diamino-6-(5'-triphosphoryl-3',4'-trihydroxy-2'-oxopentyl)-amino-4-oxopyrimidine (R04639, EC 3.5.4.16). Catalysed by GTP cyclohydrolase IA: folE.
5) 7,8-Dihydroneopterin 3'-triphosphate => Dihydroneopterin phosphate. 7,8-Dihydroneopterin 3'-triphosphate + H2O <=> Dihydroneopterin phosphate + Diphosphate (R04638, EC 3.6.1.67). Catalysed by dihydroneopterin triphosphate diphosphatase: nudB (K7H21_10555).
6) Dihydroneopterin phosphate => 7,8-Dihydroneopterin. Reaction R04621. No gene is listed for this step.
- Alternative to steps 5-6: 7,8-Dihydroneopterin 3'-triphosphate => 7,8-Dihydroneopterin. 7,8-Dihydroneopterin 3'-triphosphate + 3 H2O <=> 7,8-Dihydroneopterin + 3 Orthophosphate (R04620, EC 3.1.3.1). Catalysed by alkaline phosphatase: phoA (K7H21_22095).
7) 7,8-Dihydroneopterin => 6-(Hydroxymethyl)-7,8-dihydropterin. 7,8-Dihydroneopterin <=> Glycolaldehyde + 6-(Hydroxymethyl)-7,8-dihydropterin (R03504, EC 4.1.2.25). Catalysed by 7,8-dihydroneopterin aldolase/epimerase/oxygenase: folB (K7H21_03510).
8) 6-(Hydroxymethyl)-7,8-dihydropterin => 6-Hydroxymethyl-7,8-dihydropterin diphosphate. ATP + 6-(Hydroxymethyl)-7,8-dihydropterin <=> AMP + 6-Hydroxymethyl-7,8-dihydropterin diphosphate (R03503, EC 2.7.6.3). Catalysed by 2-amino-4-hydroxy-6-hydroxymethyldihydropteridine diphosphokinase: folK (K7H21_23230).
9) From the product of step 7: 6-(Hydroxymethyl)-7,8-dihydropterin => Dihydropteroate. 6-(Hydroxymethyl)-7,8-dihydropterin + 4-Aminobenzoate <=> Dihydropteroate + H2O (R03066, EC 2.5.1.15). Catalysed by dihydropteroate synthase: folP (K7H21_02840).
10) From the product of step 8: 6-Hydroxymethyl-7,8-dihydropterin diphosphate => Dihydropteroate. 6-Hydroxymethyl-7,8-dihydropterin diphosphate + 4-Aminobenzoate <=> Diphosphate + Dihydropteroate (R03067, EC 2.5.1.15). Catalysed by dihydropteroate synthase: folP.
11) Dihydropteroate => Dihydrofolate. ATP + Dihydropteroate + L-Glutamate <=> ADP + Orthophosphate + Dihydrofolate (R02237, EC 6.3.2.12, 6.3.2.17). Catalysed by dihydrofolate synthase / folylpolyglutamate synthase: folC (K7H21_07990).
12) Dihydrofolate <=> Tetrahydrofolate. Tetrahydrofolate + NAD+ <=> Dihydrofolate + NADH + H+ (R00936, EC 1.5.1.3). Catalysed by dihydrofolate reductase: folA (K7H21_23720); dihydromonapterin reductase / dihydrofolate reductase: folM (K7H21_12670). Alternatively: Tetrahydrofolate + NADP+ <=> Dihydrofolate + NADPH + H+ (R00939, EC 1.5.1.3). Catalysed by dihydrofolate reductase: folA; dihydromonapterin reductase / dihydrofolate reductase: folM.

[PreQ1 biosynthesis, GTP => 7-Aminomethyl-7-deazaguanine (module M00988, complete in this genome)]
1) GTP => Formamidopyrimidine nucleoside triphosphate. Reaction R00428 (folE), as in step 1 of module M00126.
2) Formamidopyrimidine nucleoside triphosphate => 2,5-Diaminopyrimidine nucleoside triphosphate. Reaction R05046 (folE), as in step 2 of module M00126.
3) 2,5-Diaminopyrimidine nucleoside triphosphate => 2,5-Diamino-6-(5'-triphosphoryl-3',4'-trihydroxy-2'-oxopentyl)-amino-4-oxopyrimidine. Reaction R05048 (folE), as in step 3 of module M00126.
4) 2,5-Diamino-6-(5'-triphosphoryl-3',4'-trihydroxy-2'-oxopentyl)-amino-4-oxopyrimidine => 7,8-Dihydroneopterin 3'-triphosphate. Reaction R04639 (folE), as in step 4 of module M00126.
5) 7,8-Dihydroneopterin 3'-triphosphate => 6-Carboxy-5,6,7,8-tetrahydropterin. 7,8-Dihydroneopterin 3'-triphosphate + H2O <=> 6-Carboxy-5,6,7,8-tetrahydropterin + Acetaldehyde + Triphosphate (R09959, EC 4.1.2.50). Catalysed by 6-pyruvoyltetrahydropterin/6-carboxytetrahydropterin synthase: queD (K7H21_05500).
6) 6-Carboxy-5,6,7,8-tetrahydropterin => 7-Carboxy-7-carbaguanine. 6-Carboxy-5,6,7,8-tetrahydropterin <=> 7-Carboxy-7-carbaguanine + Ammonia (R10002, EC 4.3.99.3). Catalysed by 7-carboxy-7-deazaguanine synthase: queE (K7H21_05480).
7) 7-Carboxy-7-carbaguanine => 7-Cyano-7-carbaguanine. 2 ATP + Ammonia + 7-Carboxy-7-carbaguanine <=> 2 AMP + 2 Diphosphate + 7-Cyano-7-carbaguanine (R09978, EC 6.3.4.20). Catalysed by 7-cyano-7-deazaguanine synthase: queC (K7H21_21705).
8) 7-Cyano-7-carbaguanine => 7-Aminomethyl-7-carbaguanine. 7-Aminomethyl-7-carbaguanine + 2 NADP+ <=> 7-Cyano-7-carbaguanine + 2 NADPH + 2 H+ (R07605, EC 1.7.1.13). Catalysed by 7-cyano-7-deazaguanine reductase: queF (K7H21_05400).

[Molybdenum cofactor biosynthesis, GTP => molybdenum cofactor (module M00880, complete in this genome)]
1) GTP => (8S)-3',8-Cyclo-7,8-dihydroguanosine 5'-triphosphate. GTP + S-Adenosyl-L-methionine + Reduced acceptor <=> (8S)-3',8-Cyclo-7,8-dihydroguanosine 5'-triphosphate + 5'-Deoxyadenosine + L-Methionine + Acceptor (R09394, EC 4.1.99.22). Catalysed by GTP 3',8-cyclase: moaA (K7H21_19190).
2) (8S)-3',8-Cyclo-7,8-dihydroguanosine 5'-triphosphate => Precursor Z. (8S)-3',8-Cyclo-7,8-dihydroguanosine 5'-triphosphate + H2O <=> Precursor Z + Diphosphate (R11372, EC 4.6.1.17). Catalysed by cyclic pyranopterin monophosphate synthase: moaC (K7H21_19180).
3) Precursor Z => Molybdopterin. Precursor Z + 2 Thiocarboxy-[sulfur-carrier protein] <=> Molybdopterin + 2 Sulfur-carrier protein (R09395, EC 2.8.1.12). Catalysed by molybdopterin synthase catalytic subunit: moaE (K7H21_19170).
4) Molybdopterin => Adenylated molybdopterin. ATP + Molybdopterin <=> Diphosphate + Adenylated molybdopterin (R09726, EC 2.7.7.75). Catalysed by molybdopterin adenylyltransferase: moaB (K7H21_19185); molybdopterin adenylyltransferase: mog (K7H21_23950).
5) Adenylated molybdopterin => Molybdoenzyme molybdenum cofactor. Adenylated molybdopterin + Molybdate <=> Molybdoenzyme molybdenum cofactor + AMP + H2O (R09735, EC 2.10.1.1). Catalysed by molybdopterin molybdotransferase: moeA (K7H21_18915).

[Further reactions]
- GTP => 2,5-Diamino-6-(5-phospho-D-ribosylamino)pyrimidin-4(3H)-one. GTP + 4 H2O <=> Formate + 2,5-Diamino-6-(5-phospho-D-ribosylamino)pyrimidin-4(3H)-one + 2 Orthophosphate (R00425, EC 3.5.4.25). Catalysed by GTP cyclohydrolase II: ribA (K7H21_16125).
- 7,8-Dihydroneopterin 3'-triphosphate => 6-Pyruvoyltetrahydropterin. 7,8-Dihydroneopterin 3'-triphosphate <=> 6-Pyruvoyltetrahydropterin + Triphosphate (R04286, EC 4.2.3.12). Catalysed by 6-pyruvoyltetrahydropterin/6-carboxytetrahydropterin synthase: queD.
- 7,8-Dihydroneopterin 3'-triphosphate <=> 7,8-Dihydromonapterin 3'-triphosphate (R11082, EC 5.1.99.7). Catalysed by D-erythro-7,8-dihydroneopterin triphosphate epimerase: folX (K7H21_08060).
- 7,8-Dihydroneopterin => 7,8-Dihydroxanthopterin. 7,8-Dihydroneopterin + Oxygen <=> 7,8-Dihydroxanthopterin + Formate + Glycolaldehyde (R11037, EC 1.13.11.81). Catalysed by 7,8-dihydroneopterin aldolase/epimerase/oxygenase: folB.
- 7,8-Dihydroneopterin <=> 7,8-Dihydromonapterin (R11073, EC 5.1.99.8). Catalysed by 7,8-dihydroneopterin aldolase/epimerase/oxygenase: folB.
- 7,8-Dihydromonapterin => 5,6,7,8-Tetrahydromonapterin. 5,6,7,8-Tetrahydromonapterin + NADP+ <=> 7,8-Dihydromonapterin + NADPH + H+ (R11019, EC 1.5.1.50). Catalysed by dihydromonapterin reductase / dihydrofolate reductase: folM.
- 4-(beta-D-Ribofuranosyl)aniline 5'-phosphate + 6-Hydroxymethyl-7,8-dihydropterin diphosphate => N-[(7,8-Dihydropterin-6-yl)methyl]-4-(beta-D-ribofuranosyl)aniline 5'-phosphate. 6-Hydroxymethyl-7,8-dihydropterin diphosphate + 4-(beta-D-Ribofuranosyl)aniline 5'-phosphate <=> N-[(7,8-Dihydropterin-6-yl)methyl]-4-(beta-D-ribofuranosyl)aniline 5'-phosphate + Diphosphate (R10339, EC 2.5.1.105). Catalysed by 7,8-dihydropterin-6-yl-methyl-4-(beta-D-ribofuranosyl)aminobenzene 5'-phosphate synthase: K7H21_14980.
- Dihydrofolate <=> Folate. Dihydrofolate + NAD+ <=> Folate + NADH + H+ (R02235, EC 1.5.1.3). Catalysed by dihydrofolate reductase: folA.
- Folate => Tetrahydrofolate. Tetrahydrofolate + 2 NAD+ <=> Folate + 2 NADH + 2 H+ (R00937, EC 1.5.1.3). Catalysed by dihydrofolate reductase: folA.
- Tetrahydrofolate <=> THF-L-glutamate. ATP + Tetrahydrofolate + L-Glutamate <=> ADP + Orthophosphate + THF-L-glutamate (R00942, EC 6.3.2.17). Catalysed by dihydrofolate synthase / folylpolyglutamate synthase: folC.
- Folate => Tetrahydrofolate. Tetrahydrofolate + 2 NADP+ <=> Folate + 2 NADPH + 2 H+ (R00940, EC 1.5.1.3). Catalysed by dihydrofolate reductase: folA.
- Dihydrofolate <=> Folate. Dihydrofolate + NADP+ <=> Folate + NADPH + H+ (R02236, EC 1.5.1.3). Catalysed by dihydrofolate reductase: folA.
- 7,8-Dihydrobiopterin => Tetrahydrobiopterin. Tetrahydrobiopterin + NADP+ <=> 7,8-Dihydrobiopterin + NADPH + H+ (R11765, EC 1.5.1.3). Catalysed by dihydrofolate reductase: folA.
- Molybdoenzyme molybdenum cofactor => Guanylyl molybdenum cofactor. Molybdoenzyme molybdenum cofactor + GTP <=> Guanylyl molybdenum cofactor + Diphosphate (R11581, EC 2.7.7.77). Catalysed by molybdenum cofactor guanylyltransferase: mobA (K7H21_27745).
- Molybdoenzyme molybdenum cofactor => Cytidylyl molybdenum cofactor. Molybdoenzyme molybdenum cofactor + CTP <=> Cytidylyl molybdenum cofactor + Diphosphate (R11582, EC 2.7.7.76). Catalysed by molybdenum cofactor cytidylyltransferase: K7H21_11140.
- Chorismate => 4-Amino-4-deoxychorismate. Chorismate + L-Glutamine <=> 4-Amino-4-deoxychorismate + L-Glutamate (R01716, EC 2.6.1.85). Catalysed by para-aminobenzoate synthetase component II: pabA (K7H21_02005); para-aminobenzoate synthetase component I: pabB (K7H21_10870).
- 4-Amino-4-deoxychorismate => 4-Aminobenzoate. 4-Amino-4-deoxychorismate <=> 4-Aminobenzoate + Pyruvate (R05553, EC 4.1.3.38). Catalysed by 4-amino-4-deoxychorismate lyase: pabC (K7H21_16920).
- THF-polyglutamate <=> THF-polyglutamate. ATP + THF-polyglutamate(n) + L-Glutamate <=> ADP + Orthophosphate + THF-polyglutamate(n+1) (R04241, EC 6.3.2.17). Catalysed by dihydrofolate synthase / folylpolyglutamate synthase: folC.

[Modules complete in this genome]
- Tetrahydrofolate biosynthesis, GTP => THF (M00126)
- Molybdenum cofactor biosynthesis, GTP => molybdenum cofactor (M00880)
- PreQ1 biosynthesis, GTP => 7-Aminomethyl-7-deazaguanine (M00988)
